Benzoate degradation - Chryseobacterium rhizoplanae
KEGG pathway crhi00362
Organism: Chryseobacterium rhizoplanae (Prokaryotes > Bacteria > Bacteroidota > Chryseobacterium)
Genes are placed on KEGG's reference pathway by orthology. The organism may not use every step.
Class: Metabolism > Xenobiotics biodegradation and metabolism

Reactions
3-Oxoadipyl-CoA => Succinyl-CoA + Acetyl-CoA. Succinyl-CoA + Acetyl-CoA <=> CoA + 3-Oxoadipyl-CoA (R00829, EC 2.3.1.16, 2.3.1.174). Catalysed by acetyl-CoA acyltransferase: KB553_02860; 3-oxoadipyl-CoA thiolase: pcaF (KB553_18940).
3-Hydroxypimeloyl-CoA => 3-Oxopimeloyl-CoA. 3-Hydroxypimeloyl-CoA + NAD+ <=> 3-Oxopimeloyl-CoA + NADH + H+ (R05305, EC 1.1.1.35). Catalysed by 3-hydroxyacyl-CoA dehydrogenase: KB553_02870.
3-Oxopimeloyl-CoA => Glutaryl-CoA. 3-Oxopimeloyl-CoA + CoA <=> Glutaryl-CoA + Acetyl-CoA (R05586, EC 2.3.1.16). Catalysed by acetyl-CoA acyltransferase: KB553_02860.
Glutaryl-CoA => Crotonoyl-CoA. Glutaryl-CoA + Electron-transferring flavoprotein <=> Crotonoyl-CoA + Reduced electron-transferring flavoprotein + CO2 (R02488, EC 1.3.8.6). Catalysed by glutaryl-CoA dehydrogenase: KB553_02110, KB553_14140.
(S)-3-Hydroxybutanoyl-CoA => Acetoacetyl-CoA. (S)-3-Hydroxybutanoyl-CoA + NADP+ <=> Acetoacetyl-CoA + NADPH + H+ (R01976, EC 1.1.1.157). Catalysed by 3-hydroxybutyryl-CoA dehydrogenase: KB553_06035, KB553_18920.
Acetoacetyl-CoA => Acetyl-CoA. 2 Acetyl-CoA <=> CoA + Acetoacetyl-CoA (R00238, EC 2.3.1.16, 2.3.1.9). Catalysed by acetyl-CoA C-acetyltransferase: KB553_02455, KB553_04540, KB553_16990; acetyl-CoA acyltransferase: KB553_02860.
